Receptor: GPR160
Organism: Bos taurus

Ligands in cell-cell communication lists:
- TAFA1: listed by ConnectomeDB2025; inferred from the human pair; PMID 29799787